Organism: Erwinia psidii. Proteins placed by automatic annotation (unreviewed entries).

Member: dTDP-4-dehydrorhamnose reductase (EC 1.1.1.133). Genes: EB241_00225 (A0A3N6TWY7)
  dTDP-beta-L-rhamnose + NADP(+) = dTDP-4-dehydro-beta-L-rhamnose + NADPH + H(+) [RHEA:21796]
Member: UDP-N-acetylglucosamine--undecaprenyl-phosphate N-acetylglucosaminephosphotransferase (EC 2.7.8.33). Genes: wecA (EB241_18495, A0A3N6TNF3)
  di-trans,octa-cis-undecaprenyl phosphate + UDP-N-acetyl-alpha-D-glucosamine = N-acetyl-alpha-D-glucosaminyl-di-trans,octa-cis-undecaprenyl diphosphate + UMP [RHEA:28090]

Pathway: LPS O-antigen biosynthesis (bacterial outer membrane biogenesis) in Erwinia psidii.
